Organism: Soehngenia longivitae. Proteins placed by automatic annotation (unreviewed entries).

Sub-pathway: xanthine from guanine
Step 1 of 1: guanine deaminase (EC 3.5.4.3). Genes: guaD (E4100_04060, A0A4Z0D762)
  guanine + H2O + H(+) = xanthine + NH4(+) [RHEA:14665]

Pathway: guanine degradation (purine metabolism) in Soehngenia longivitae.
